Organism: Quercus lobata
Source: MapMan bin assignment (PLAZA 5.0)

Genes assigned to this bin (1):
- LOC115959812 (protein AF-9-like)

MapMan bin: Photosynthesis > photophosphorylation > chlororespiration > NADH dehydrogenase-like (NDH) complex > electron donor-binding subcomplex E > component NdhV
Identifier: 1.1.8.1.5.4
Parent bin: Photosynthesis > photophosphorylation > chlororespiration > NADH dehydrogenase-like (NDH) complex > electron donor-binding subcomplex E
